L-proline biosynthesis in Flavobacterium chungangense

Class: Amino-acid biosynthesis. Proteins placed by automatic annotation (unreviewed entries).

Sub-pathway: L-glutamate 5-semialdehyde from L-glutamate
Step 1 of 2: glutamate 5-kinase (EC 2.7.2.11). Genes: proB (FLACHUCJ7_03566, A0A6V6Z8P9)
  L-glutamate + ATP = L-glutamyl 5-phosphate + ADP [RHEA:14877]
Step 2 of 2: glutamate-5-semialdehyde dehydrogenase (EC 1.2.1.41). Genes: proA (FLACHUCJ7_03565, A0A6V6Z884)
  L-glutamate 5-semialdehyde + phosphate + NADP(+) = L-glutamyl 5-phosphate + NADPH + H(+) [RHEA:19541]

Sub-pathway: L-proline from L-glutamate 5-semialdehyde
Step 1 of 1: pyrroline-5-carboxylate reductase (EC 1.5.1.2). Genes: proC (FLACHUCJ7_00765, A0A6V6YRL8)
  L-proline + NAD(+) = (S)-1-pyrroline-5-carboxylate + NADH + 2 H(+) [RHEA:14105]
  L-proline + NADP(+) = (S)-1-pyrroline-5-carboxylate + NADPH + 2 H(+) [RHEA:14109]

Not placed at a step:
Other members. Genes: FLACHUCJ7_00250 (A0A6V6YNI9)
